phosphate acquisition

Organism: Synechococcus elongatus PCC 7942
Source: SynelCyc 26.5
This pathway was predicted computationally in this organism.

Identifier: PWY-6348
Pathway class: Phosphorus Compound Metabolism
Evidence: computational

Reactions in order:
1. H2O + a phosphate monoester => phosphate + an alcohol (EC 3.1.3.2; ACID-PHOSPHATASE-RXN)
   enzyme: putative purple acid phosphatase, encoded by SYNPCC7942_0787
   enzyme: stationary-phase survival protein SurE, encoded by surE (SYNPCC7942_2063); located in cytosol

Genes (2): SYNPCC7942_0787, surE
